Pathway: Ribosome - Rufibacter sp. DG15C
KEGG pathway rud03010
Organism: Rufibacter sp. DG15C (Prokaryotes > Bacteria > Bacteroidota > Rufibacter)
Projected from a reference pathway through KEGG orthologs, so not all of it need apply to this organism.
Class: Genetic Information Processing > Translation

[Genes]
TH61_01100: 16S ribosomal RNA [K01977]
TH61_04005: 16S ribosomal RNA [K01977]
TH61_04060: 16S ribosomal RNA [K01977]
TH61_01085: 23S ribosomal RNA [K01980]
TH61_03990: 23S ribosomal RNA [K01980]
TH61_04045: 23S ribosomal RNA [K01980]
TH61_01080: 5S ribosomal RNA [K01985]
TH61_03985: 5S ribosomal RNA [K01985]
TH61_04040: 5S ribosomal RNA [K01985]
TH61_13890: 30S ribosomal protein S1 [K02945]
TH61_09945: 30S ribosomal protein S2 [K02967]
TH61_09615: 30S ribosomal protein S3 [K02982]
TH61_09710: 30S ribosomal protein S4 [K02986]
TH61_09670: 30S ribosomal protein S5 [K02988]
TH61_01275: 30S ribosomal protein S6 [K02990]
TH61_09570: 30S ribosomal protein S7 [K02992]
TH61_09655: 30S ribosomal protein S8 [K02994]
TH61_09950: 30S ribosomal protein S9 [K02996]
TH61_09580: 30S ribosomal protein S10 [K02946]
TH61_09705: 30S ribosomal protein S11 [K02948]
TH61_09565: 30S ribosomal protein S12 [K02950]
TH61_09700: 30S ribosomal protein S13 [K02952]
TH61_09650: 30S ribosomal protein S14 [K02954]
TH61_14665: 30S ribosomal protein S15 [K02956]
TH61_10285: 30S ribosomal protein S16 [K02959]
TH61_09630: 30S ribosomal protein S17 [K02961]
TH61_01280: 30S ribosomal protein S18 [K02963]
TH61_09605: 30S ribosomal protein S19 [K02965]
TH61_11250: 30S ribosomal protein S20 [K02968]
TH61_09210: 30S ribosomal protein S21 [K02970]
TH61_09535: 50S ribosomal protein L1 [K02863]
rplB (TH61_09600): 50S ribosomal protein L2 [K02886]
TH61_09585: 50S ribosomal protein L3 [K02906]
TH61_09590: 50S ribosomal protein L4 [K02926]
TH61_09645: 50S ribosomal protein L5 [K02931]
TH61_09660: 50S ribosomal protein L6 [K02933]
TH61_01285: 50S ribosomal protein L9 [K02939]
TH61_09540: 50S ribosomal protein L10 [K02864]
TH61_09530: 50S ribosomal protein L11 [K02867]
TH61_09545: 50S ribosomal protein L7/L12 [K02935]
TH61_09955: 50S ribosomal protein L13 [K02871]
TH61_09635: 50S ribosomal protein L14 [K02874]
TH61_09680: 50S ribosomal protein L15 [K02876]
TH61_09620: 50S ribosomal protein L16 [K02878]
TH61_09720: 50S ribosomal protein L17 [K02879]
TH61_09665: 50S ribosomal protein L18 [K02881]
TH61_10270: 50S ribosomal protein L19 [K02884]
TH61_14635: 50S ribosomal protein L20 [K02887]
TH61_05660: 50S ribosomal protein L21 [K02888]
TH61_09610: 50S ribosomal protein L22 [K02890]
TH61_09595: 50S ribosomal protein L23 [K02892]
TH61_09640: 50S ribosomal protein L24 [K02895]
TH61_02960: 50S ribosomal protein L25 [K02897]
TH61_05655: 50S ribosomal protein L27 [K02899]
TH61_08245: 50S ribosomal protein L28 [K02902]
TH61_09625: 50S ribosomal protein L29 [K02904]
TH61_09675: 50S ribosomal protein L30 [K02907]
TH61_11050: 50S ribosomal protein L31 type
TH61_13310: 50S ribosomal protein L32 [K02911]
TH61_08255: 50S ribosomal protein L33 [K02913]
TH61_14630: 50S ribosomal protein L35 [K02916]
